Organism: Alkaliphilus peptidifermentans DSM 18978. Proteins placed by automatic annotation (unreviewed entries).

Sub-pathway: (4-hydroxyphenyl)pyruvate from prephenate (NAD(+) route)
Step 1 of 1: prephenate dehydrogenase (EC 1.3.1.12). Genes: SAMN03080606_00848 (A0A1G5DAK7)
  prephenate + NAD(+) = 3-(4-hydroxyphenyl)pyruvate + CO2 + NADH [RHEA:13869]

Pathway: L-tyrosine biosynthesis (amino-acid biosynthesis) in Alkaliphilus peptidifermentans DSM 18978.
